Pathway: Exopolysaccharide biosynthesis - Phaeobacter sp. G2
KEGG pathway phae00543
Organism: Phaeobacter sp. G2 (Prokaryotes > Bacteria > Alphaproteobacteria > Phaeobacter)
Projected from a reference pathway through KEGG orthologs, so not all of it need apply to this organism.
Class: Metabolism > Glycan biosynthesis and metabolism

Genes:
- cysE (N1037_12940): (GenBank) serine O-acetyltransferase [K00640; EC 2.3.1.30]
- N1037_11700: polysaccharide pyruvyl transferase family protein [K13665]
